Methionine Metabolism in Kushneria marisflavi SW32
Subsystem of EMBL GEMs Kushneria marisflavi SW32, a genome-scale metabolic model of Kushneria marisflavi SW32. It holds 15 reactions and 14 genes.
The model file names no subsystems; reactions are grouped by the subsystem or pathway that their identifiers have in BiGG, VMH, KEGG or MetaCyc, so a group may be only a fragment of its pathway.

- Acetyl-CoA + L-Homoserine ⇌ CoA + O Acetyl L homoserine in the cytosol. Homoserine O trans acetylase (EC 2.3.1.31), encoded by WP_086900752.1 and WP_086900753.1.
- Hydrogen sulfide + O Acetyl L homoserine → Acetate + H+ + L-Homocysteine in the cytosol. O acetylhomoserine  thiol  lyase (EC 2.5.1.49), encoded by WP_086899180.1.
- S-Adenosyl-L-homocysteine + H2O ⇌ Adenosine + L-Homocysteine in the cytosol. Adenosylhomocysteinase (EC 3.3.1.1), encoded by WP_086900677.1.
- L-Homocysteine + L-Serine → L-Cystathionine + H2O in the cytosol. Cystathionine beta synthase (EC 4.2.1.22), encoded by WP_086900312.1.
- L-Cystathionine + H2O → L-Homocysteine + Ammonium + Pyruvate in the cytosol. Cystathionine b-lyase (EC 4.4.1.8), encoded by WP_086901852.1.
- S-Adenosyl-L-methionine + L-Homocysteine → S-Adenosyl-L-homocysteine + H+ + L-Methionine in the cytosol. Homocysteine S-methyltransferase (EC 2.1.1.10), encoded by WP_086900302.1.
- ATP + H2O + L-Methionine → S-Adenosyl-L-methionine + Phosphate + Diphosphate in the cytosol. Methionine adenosyltransferase (EC 2.5.1.6), encoded by WP_086900675.1.
- H2O + L-Methionine → 2-Oxobutanoate + Ammonium + Methanethiol in the cytosol. Methionine g lyase (EC 4.4.1.11), encoded by WP_086899180.1.
- Hydrogen peroxide + L-Methionine → H2O + L-Methionine Sulfoxide in the cytosol. Methionine oxidation (spontaneous), spontaneous (no gene).
- L-Methionine Sulfoxide + Reduced thioredoxin → H2O + L-Methionine + Oxidized thioredoxin in the cytosol. L-methionine-S-oxide reductase (EC 1.8.4.14), encoded by WP_086901251.1 or (WP_086898953.1 and WP_086900843.1) or (WP_086898953.1 and WP_086901282.1).
- Hydrogen peroxide + L-Methionine → H2O + L-methionine-R-sulfoxide in the cytosol. Methionine oxidation 2 (spontaneous), spontaneous (no gene).
- L-methionine-R-sulfoxide + Reduced thioredoxin → H2O + L-Methionine + Oxidized thioredoxin in the cytosol. L-methionine-R-sulfoxide reductase (EC 1.8.4.14), encoded by WP_086901251.1 or (WP_086900843.1 and WP_086901251.1) or (WP_086901251.1 and WP_086901282.1).
- L-Homocysteine + S-Methyl-L-methionine → H+ + 2 L-Methionine in the cytosol. Homocysteine Methyltransferase (EC 2.1.1.10), encoded by WP_086900302.1.
- 5-Methyltetrahydrofolate + L-Homocysteine → H+ + L-Methionine + 5,6,7,8-Tetrahydrofolate in the cytosol. Methionine synthase (EC 2.1.1.13), encoded by WP_086898969.1 or WP_086899307.1.
- 5-Methyltetrahydrofolate + L-Homocysteine → L-Methionine + 5,6,7,8-Tetrahydrofolate in the cytosol. METS (EC 2.1.1.13), encoded by WP_086898969.1 or WP_086899307.1.

Genes: WP_086900677.1, WP_086899180.1, WP_086901852.1, WP_086900312.1, WP_086900302.1, WP_086900752.1, WP_086900753.1, WP_086900675.1, WP_086898969.1, WP_086899307.1, WP_086901251.1, WP_086898953.1, WP_086900843.1, WP_086901282.1